1851429.3 (emmamglass/ProbioticsAndWomensHealth): Monoterpenoid biosynthesis
Organism: Christensenella intestinihominis
4 reactions and 1 gene.
The model file names no subsystems; reactions are grouped by the subsystem or pathway that their identifiers have in BiGG, VMH, KEGG or MetaCyc, so a group may be only a fragment of its pathway.

reaction | equation | compartment | EC | gene rule | PMID
(-)-Limonene,NADPH:oxygen oxidoreductase (6-hydroxylating) | Limonene + NADPH + O2 + H+ -> (-)-trans-Carveol + H2O + NADP | cytosol | 1.14.13.48 | ag:AAC25032 | -
Carveol Dehydrogenase | NADP + (-)-trans-Carveol <-> Carvol + NADPH + H+ | cytosol | 1.1.1.243 | ag:AAC25032 | -
(-)-Limonene,NADPH:oxygen oxidoreductase (7-hydroxylating) | NADPH + O2 + H+ + Limonene -> Perillyl alcohol + H2O + NADP | cytosol | 1.14.13.49 | ag:AAC25032 | -
Geranyl-Diphosphate Diphosphate-Lyase [Cyclizing, (-)-Endo-Fenchol-Forming] | H2O + Geranyldiphosphate <-> Fenchyl alcohol + PPi + H+ | cytosol | 4.2.3.10 | - | -